Lipoprotein biosynthesis (diacylglyceryl transfer) in Brevibacterium picturae

Class: Protein modification. Proteins placed by automatic annotation (unreviewed entries).

Member: phosphatidylglycerol--prolipoprotein diacylglyceryl transferase (EC 2.5.1.145). Genes: lgt (SAMN04489751_1576, A0A1H1QNC8)
  L-cysteinyl-[prolipoprotein] + a 1,2-diacyl-sn-glycero-3-phospho-(1'-sn-glycerol) = an S-1,2-diacyl-sn-glyceryl-L-cysteinyl-[prolipoprotein] + sn-glycerol 1-phosphate + H(+) [RHEA:56712]
